EMBL GEMs Vibrio tasmaniensis LGP32: Nitrogen metabolism
Organism: Vibrio tasmaniensis LGP32
14 reactions and 16 genes.
The model file names no subsystems; reactions are grouped by the subsystem or pathway that their identifiers have in BiGG, VMH, KEGG or MetaCyc, so a group may be only a fragment of its pathway.

reaction | equation | compartment | EC | gene rule | PMID
ALLTN: Allantoinase | Allantoin + H2O -> Allantoate + H+ | cytosol | 3.5.2.5 | WP_012600049.1 | -
CBMKr: Carbamate kinase | ATP + CO2 + Ammonium <-> ADP + Carbamoyl phosphate + 2 H+ | cytosol | 2.7.2.2 | arcC | -
GLYCL_2: GLYCL 2 | CO2 + 5,10-Methylenetetrahydrofolate + Nicotinamide adenine dinucleotide - reduced + Ammonium -> Glycine + Nicotinamide adenine dinucleotide + 5,6,7,8-Tetrahydrofolate | cytosol | 2.1.2.10 | WP_041473108.1 | -
NHFRBO: NADH:flavorubredoxin oxidoreductase | H+ + Nicotinamide adenine dinucleotide - reduced + 2 Nitric oxide -> H2O + Nitrous oxide + Nicotinamide adenine dinucleotide | cytosol | 1.7.1.14 | WP_012601217.1 and WP_012601218.1 | -
N2OR: Nitrous oxide reductase (nadh) | H+ + Nitrous oxide + Nicotinamide adenine dinucleotide - reduced -> H2O + Nicotinamide adenine dinucleotide + Nitrogen | cytosol | 1.7.99.6 | hcp | -
NO3R1bpp: Nitrate reductase (Ubiquinol-8) | Ubiquinol-8 [cytosol] + Nitrate [periplasm] -> Ubiquinone-8 [cytosol] + H2O [periplasm] + Nitrite [periplasm] | several | - | WP_009845454.1 and OCV30_RS20045 and WP_029222910.1 | -
NTRIR3pp: Nitrite Reductase (Ubiquinole-8, periplasm) | 3 Ubiquinol-8 [cytosol] + 2 H+ [periplasm] + Nitrite [periplasm] -> 3 Ubiquinone-8 [cytosol] + 2 H2O [periplasm] + Ammonium [periplasm] | several | - | nrfB and WP_012604317.1 and WP_012604318.1 and WP_029222016.1 | -
NTRIR4pp: Nitrite Reductase (Menaquinole-8, periplasm) | 3 Menaquinol 8 [cytosol] + 2 H+ [periplasm] + Nitrite [periplasm] -> 3 Menaquinone 8 [cytosol] + 2 H2O [periplasm] + Ammonium [periplasm] | several | - | nrfB and WP_012604317.1 and WP_012604318.1 and WP_029222016.1 | -
NO3R2bpp: Nitrate reductase (Menaquinol-8) (periplasm) | Menaquinol 8 [cytosol] + Nitrate [periplasm] -> Menaquinone 8 [cytosol] + H2O [periplasm] + Nitrite [periplasm] | several | 1.7.99.4 | WP_009845454.1 and OCV30_RS20045 and WP_029222910.1 | -
NODOx: Nitric oxide dioxygenase | Nicotinamide adenine dinucleotide - reduced + 2 Nitric oxide + 2 O2 -> H+ + Nicotinamide adenine dinucleotide + 2 Nitrate | cytosol | 1.14.12.17 | hmpA | -
NAR_syn: Ferredoxin-nitrate reductase | 2 H+ + Nitrate + 2 Reduced ferredoxin -> H2O + Nitrite + 2 Oxidized ferredoxin | cytosol | 1.7.7.2 | WP_012600887.1 | -
NODOy: Nitric oxide dioxygenase | Nicotinamide adenine dinucleotide phosphate - reduced + 2 Nitric oxide + 2 O2 -> H+ + Nicotinamide adenine dinucleotide phosphate + 2 Nitrate | cytosol | 1.14.12.17 | hmpA | -
TYROXDApp: Tyramine:oxygen oxidoreductase(deaminating)(flavin-containing) (periplasm) | H2O + O2 + Tyramine -> 4-Hydroxyphenylacetaldehyde + Hydrogen peroxide + Ammonium | periplasm | 1.4.99.4 | - | -
UGLYCH: Ureidoglycolate hydrolase | 2 H+ + H2O + (-)-Ureidoglycolate -> CO2 + Glyoxylate + 2 Ammonium | cytosol | 3.5.3.19 | WP_012603126.1 | -